# Folate biosynthesis - Sporosarcina sp. P33
KEGG pathway spor00790
Organism: Sporosarcina sp. P33 (Prokaryotes > Bacteria > Bacilli > Sporosarcina)
Projected from a reference pathway through KEGG orthologs, so not all of it need apply to this organism.
Class: Metabolism > Metabolism of cofactors and vitamins

[Tetrahydrofolate biosynthesis, GTP => THF (module M00126, complete in this genome)]
1. GTP => Formamidopyrimidine nucleoside triphosphate. GTP + H2O <=> Formamidopyrimidine nucleoside triphosphate (R00428, EC 3.5.4.16). Catalysed by GTP cyclohydrolase IA: SporoP33_15095.
2. Formamidopyrimidine nucleoside triphosphate => 2,5-Diaminopyrimidine nucleoside triphosphate. Formamidopyrimidine nucleoside triphosphate + H2O <=> 2,5-Diaminopyrimidine nucleoside triphosphate + Formate (R05046, EC 3.5.4.16). Catalysed by GTP cyclohydrolase IA: SporoP33_15095.
3. 2,5-Diaminopyrimidine nucleoside triphosphate <=> 2,5-Diamino-6-(5'-triphosphoryl-3',4'-trihydroxy-2'-oxopentyl)-amino-4-oxopyrimidine (R05048, EC 3.5.4.16). Catalysed by GTP cyclohydrolase IA: SporoP33_15095.
4. 2,5-Diamino-6-(5'-triphosphoryl-3',4'-trihydroxy-2'-oxopentyl)-amino-4-oxopyrimidine => 7,8-Dihydroneopterin 3'-triphosphate. 7,8-Dihydroneopterin 3'-triphosphate + H2O <=> 2,5-Diamino-6-(5'-triphosphoryl-3',4'-trihydroxy-2'-oxopentyl)-amino-4-oxopyrimidine (R04639, EC 3.5.4.16). Catalysed by GTP cyclohydrolase IA: SporoP33_15095.
5. 7,8-Dihydroneopterin 3'-triphosphate => Dihydroneopterin phosphate. Reaction R04638. No gene is listed for this step.
6. Dihydroneopterin phosphate => 7,8-Dihydroneopterin. Reaction R04621. No gene is listed for this step.
Alternative to steps 5-6: 7,8-Dihydroneopterin 3'-triphosphate => 7,8-Dihydroneopterin. 7,8-Dihydroneopterin 3'-triphosphate + 3 H2O <=> 7,8-Dihydroneopterin + 3 Orthophosphate (R04620, EC 3.1.3.1). Catalysed by alkaline phosphatase: SporoP33_10585.
7. 7,8-Dihydroneopterin => 6-(Hydroxymethyl)-7,8-dihydropterin. 7,8-Dihydroneopterin <=> Glycolaldehyde + 6-(Hydroxymethyl)-7,8-dihydropterin (R03504, EC 4.1.2.25). Catalysed by 7,8-dihydroneopterin aldolase/epimerase/oxygenase: SporoP33_09730.
8. 6-(Hydroxymethyl)-7,8-dihydropterin => 6-Hydroxymethyl-7,8-dihydropterin diphosphate. ATP + 6-(Hydroxymethyl)-7,8-dihydropterin <=> AMP + 6-Hydroxymethyl-7,8-dihydropterin diphosphate (R03503, EC 2.7.6.3). Catalysed by 2-amino-4-hydroxy-6-hydroxymethyldihydropteridine diphosphokinase: SporoP33_09735.
9. From the product of step 7: 6-(Hydroxymethyl)-7,8-dihydropterin => Dihydropteroate. 6-(Hydroxymethyl)-7,8-dihydropterin + 4-Aminobenzoate <=> Dihydropteroate + H2O (R03066, EC 2.5.1.15). Catalysed by dihydropteroate synthase: SporoP33_09725.
10. From the product of step 8: 6-Hydroxymethyl-7,8-dihydropterin diphosphate => Dihydropteroate. 6-Hydroxymethyl-7,8-dihydropterin diphosphate + 4-Aminobenzoate <=> Diphosphate + Dihydropteroate (R03067, EC 2.5.1.15). Catalysed by dihydropteroate synthase: SporoP33_09725.
11. Dihydropteroate => Dihydrofolate. ATP + Dihydropteroate + L-Glutamate <=> ADP + Orthophosphate + Dihydrofolate (R02237, EC 6.3.2.12, 6.3.2.17). Catalysed by dihydrofolate synthase / folylpolyglutamate synthase: SporoP33_01515.
12. Dihydrofolate <=> Tetrahydrofolate. Tetrahydrofolate + NAD+ <=> Dihydrofolate + NADH + H+ (R00936, EC 1.5.1.3). Catalysed by dihydrofolate reductase: SporoP33_00970. Alternatively: Tetrahydrofolate + NADP+ <=> Dihydrofolate + NADPH + H+ (R00939, EC 1.5.1.3). Catalysed by dihydrofolate reductase: SporoP33_00970.

[Molybdenum cofactor biosynthesis, GTP => molybdenum cofactor (module M00880, complete in this genome)]
1. GTP => (8S)-3',8-Cyclo-7,8-dihydroguanosine 5'-triphosphate. GTP + S-Adenosyl-L-methionine + Reduced acceptor <=> (8S)-3',8-Cyclo-7,8-dihydroguanosine 5'-triphosphate + 5'-Deoxyadenosine + L-Methionine + Acceptor (R09394, EC 4.1.99.22). Catalysed by GTP 3',8-cyclase: SporoP33_10985.
2. (8S)-3',8-Cyclo-7,8-dihydroguanosine 5'-triphosphate => Precursor Z. (8S)-3',8-Cyclo-7,8-dihydroguanosine 5'-triphosphate + H2O <=> Precursor Z + Diphosphate (R11372, EC 4.6.1.17). Catalysed by cyclic pyranopterin monophosphate synthase: SporoP33_10955.
3. Precursor Z => Molybdopterin. Precursor Z + 2 Thiocarboxy-[sulfur-carrier protein] <=> Molybdopterin + 2 Sulfur-carrier protein (R09395, EC 2.8.1.12). Catalysed by molybdopterin synthase catalytic subunit: SporoP33_10970.
4. Molybdopterin => Adenylated molybdopterin. ATP + Molybdopterin <=> Diphosphate + Adenylated molybdopterin (R09726, EC 2.7.7.75). Catalysed by molybdopterin adenylyltransferase: SporoP33_10950.
5. Adenylated molybdopterin => Molybdoenzyme molybdenum cofactor. Adenylated molybdopterin + Molybdate <=> Molybdoenzyme molybdenum cofactor + AMP + H2O (R09735, EC 2.10.1.1). Catalysed by molybdopterin molybdotransferase: SporoP33_10960.

[PreQ1 biosynthesis, GTP => 7-Aminomethyl-7-deazaguanine (module M00988, partly present)]
1. GTP => Formamidopyrimidine nucleoside triphosphate. Reaction R00428 (SporoP33_15095), as in step 1 of module M00126.
2. Formamidopyrimidine nucleoside triphosphate => 2,5-Diaminopyrimidine nucleoside triphosphate. Reaction R05046 (SporoP33_15095), as in step 2 of module M00126.
3. 2,5-Diaminopyrimidine nucleoside triphosphate => 2,5-Diamino-6-(5'-triphosphoryl-3',4'-trihydroxy-2'-oxopentyl)-amino-4-oxopyrimidine. Reaction R05048 (SporoP33_15095), as in step 3 of module M00126.
4. 2,5-Diamino-6-(5'-triphosphoryl-3',4'-trihydroxy-2'-oxopentyl)-amino-4-oxopyrimidine => 7,8-Dihydroneopterin 3'-triphosphate. Reaction R04639 (SporoP33_15095), as in step 4 of module M00126.
5. 7,8-Dihydroneopterin 3'-triphosphate => 6-Carboxy-5,6,7,8-tetrahydropterin. Reaction R09959. No gene is listed for this step.
6. 6-Carboxy-5,6,7,8-tetrahydropterin => 7-Carboxy-7-carbaguanine. Reaction R10002. No gene is listed for this step.
7. 7-Carboxy-7-carbaguanine => 7-Cyano-7-carbaguanine. 2 ATP + Ammonia + 7-Carboxy-7-carbaguanine <=> 2 AMP + 2 Diphosphate + 7-Cyano-7-carbaguanine (R09978, EC 6.3.4.20). Catalysed by 7-cyano-7-deazaguanine synthase: SporoP33_10835.
8. 7-Cyano-7-carbaguanine => 7-Aminomethyl-7-carbaguanine. 7-Aminomethyl-7-carbaguanine + 2 NADP+ <=> 7-Cyano-7-carbaguanine + 2 NADPH + 2 H+ (R07605, EC 1.7.1.13). Catalysed by 7-cyano-7-deazaguanine reductase: SporoP33_10825.

[Further reactions]
GTP => 2,5-Diamino-6-(5-phospho-D-ribosylamino)pyrimidin-4(3H)-one. GTP + 4 H2O <=> Formate + 2,5-Diamino-6-(5-phospho-D-ribosylamino)pyrimidin-4(3H)-one + 2 Orthophosphate (R00425, EC 3.5.4.25). Catalysed by 3,4-dihydroxy 2-butanone 4-phosphate synthase / GTP cyclohydrolase II: SporoP33_03135.
7,8-Dihydroneopterin => 7,8-Dihydroxanthopterin. 7,8-Dihydroneopterin + Oxygen <=> 7,8-Dihydroxanthopterin + Formate + Glycolaldehyde (R11037, EC 1.13.11.81). Catalysed by 7,8-dihydroneopterin aldolase/epimerase/oxygenase: SporoP33_09730.
7,8-Dihydroneopterin <=> 7,8-Dihydromonapterin (R11073, EC 5.1.99.8). Catalysed by 7,8-dihydroneopterin aldolase/epimerase/oxygenase: SporoP33_09730.
Dihydrofolate <=> Folate. Dihydrofolate + NAD+ <=> Folate + NADH + H+ (R02235, EC 1.5.1.3). Catalysed by dihydrofolate reductase: SporoP33_00970.
Folate => Tetrahydrofolate. Tetrahydrofolate + 2 NAD+ <=> Folate + 2 NADH + 2 H+ (R00937, EC 1.5.1.3). Catalysed by dihydrofolate reductase: SporoP33_00970.
Tetrahydrofolate <=> THF-L-glutamate. ATP + Tetrahydrofolate + L-Glutamate <=> ADP + Orthophosphate + THF-L-glutamate (R00942, EC 6.3.2.17). Catalysed by dihydrofolate synthase / folylpolyglutamate synthase: SporoP33_01515.
Folate => Tetrahydrofolate. Tetrahydrofolate + 2 NADP+ <=> Folate + 2 NADPH + 2 H+ (R00940, EC 1.5.1.3). Catalysed by dihydrofolate reductase: SporoP33_00970.
Dihydrofolate <=> Folate. Dihydrofolate + NADP+ <=> Folate + NADPH + H+ (R02236, EC 1.5.1.3). Catalysed by dihydrofolate reductase: SporoP33_00970.
7,8-Dihydrobiopterin => Tetrahydrobiopterin. Tetrahydrobiopterin + NADP+ <=> 7,8-Dihydrobiopterin + NADPH + H+ (R11765, EC 1.5.1.3). Catalysed by dihydrofolate reductase: SporoP33_00970.
Molybdoenzyme molybdenum cofactor => Guanylyl molybdenum cofactor. Molybdoenzyme molybdenum cofactor + GTP <=> Guanylyl molybdenum cofactor + Diphosphate (R11581, EC 2.7.7.77). Catalysed by molybdenum cofactor guanylyltransferase: SporoP33_10980.
Molybdoenzyme molybdenum cofactor => Cytidylyl molybdenum cofactor. Molybdoenzyme molybdenum cofactor + CTP <=> Cytidylyl molybdenum cofactor + Diphosphate (R11582, EC 2.7.7.76). Catalysed by molybdenum cofactor cytidylyltransferase: SporoP33_05485.
4-Amino-4-deoxychorismate => 4-Aminobenzoate. 4-Amino-4-deoxychorismate <=> 4-Aminobenzoate + Pyruvate (R05553, EC 4.1.3.38). Catalysed by 4-amino-4-deoxychorismate lyase: SporoP33_09720.
Chorismate => 4-Amino-4-deoxychorismate. Chorismate + 2 L-Glutamine + H2O <=> 4-Amino-4-deoxychorismate + 2 L-Glutamate + Ammonia (R12939, EC 2.6.1.123). Catalysed by 4-amino-4-deoxychorismate synthase (2-amino-4-deoxychorismate-forming) component I: SporoP33_09715.
THF-polyglutamate <=> THF-polyglutamate. ATP + THF-polyglutamate(n) + L-Glutamate <=> ADP + Orthophosphate + THF-polyglutamate(n+1) (R04241, EC 6.3.2.17). Catalysed by dihydrofolate synthase / folylpolyglutamate synthase: SporoP33_01515.

[Modules complete in this genome]
Tetrahydrofolate biosynthesis, GTP => THF (M00126)
Molybdenum cofactor biosynthesis, GTP => molybdenum cofactor (M00880)
